# Lipid metabolism > fatty acid biosynthesis > mitochondrial fatty acid synthase (mtFAS) system > ketoacyl-ACP synthase (mtKAS)

Organism: Triticum aestivum
Source: MapMan bin assignment (PLAZA 5.0)

Genes assigned to this bin (3):
- LOC123144204 (3-oxoacyl-[acyl-carrier-protein] synthase, mitochondrial)
- LOC123132588 (3-oxoacyl-[acyl-carrier-protein] synthase, mitochondrial)
- LOC123136726 (3-oxoacyl-[acyl-carrier-protein] synthase, mitochondrial)

Identifier: 5.1.5.5
Parent bin: Lipid metabolism > fatty acid biosynthesis > mitochondrial fatty acid synthase (mtFAS) system
